Lipoate biosynthesis in Prochlorococcus marinus MIT 9313

Genome GCF_000011485.1 (Cyanobacteriota); 3 of 3 orthologous groups present.

- LipA, Lipoate synthase (COG0320; EC 2.8.1.8): AKG35_RS05780 (WP_011130448.1, 306 aa), AKG35_RS09505 (WP_011131142.1, 294 aa)
  [[Fe-S] cluster scaffold protein carrying a second [4Fe-4S](2+) cluster] + N(6)-octanoyl-L-lysyl-[protein] + 2 oxidized [2Fe-2S]-[ferredoxin] + 2 S-adenosyl-L-methionine + 4 H(+) = [[Fe-S] cluster scaffold protein] + N(6)-[(R)-dihydrolipoyl]-L-lysyl-[protein] + 4 Fe(3+) + 2 hydrogen sulfide + 2 5'-deoxyadenosine + 2 L-methionine + 2 reduced [2Fe-2S]-[ferredoxin]
- LipB, Lipoate-protein ligase B (COG0321; EC 2.3.1.181): AKG35_RS01125 (WP_011129593.1, 243 aa)
  octanoyl-[ACP] + L-lysyl-[protein] = N(6)-octanoyl-L-lysyl-[protein] + holo-[ACP] + H(+)
- LplA, Lipoate-protein ligase A (COG0095; EC 6.3.1.20): AKG35_RS06545 (WP_236069701.1, 252 aa)
  L-lysyl-[lipoyl-carrier protein] + (R)-lipoate + ATP = N(6)-[(R)-lipoyl]-L-lysyl-[lipoyl-carrier protein] + AMP + diphosphate + H(+)
